Organism: Marivita hallyeonensis. Proteins placed by automatic annotation (unreviewed entries).

Member: phosphatidylglycerol--prolipoprotein diacylglyceryl transferase (EC 2.5.1.145). Genes: lgt (SAMN05443551_3914, A0A1M5XF72)
  L-cysteinyl-[prolipoprotein] + a 1,2-diacyl-sn-glycero-3-phospho-(1'-sn-glycerol) = an S-1,2-diacyl-sn-glyceryl-L-cysteinyl-[prolipoprotein] + sn-glycerol 1-phosphate + H(+) [RHEA:56712]

Pathway: lipoprotein biosynthesis (diacylglyceryl transfer) (protein modification) in Marivita hallyeonensis.
